Organism: Rattus norvegicus (translated from human by orthology)
Evidence: text mining, prediction, high-throughput screens or automatic expansion of pathway diagrams; not curated as such by hand

Text-mined or predicted regulation:
1. Transcription factors without a cited paper, each regulates transcription of [this gene product]: A0A8I5ZMQ8, Egr1, Esr1, Ets1, Fos, Foxa1, Gata2, Gata3, Mitf, Tfap2c, Zfp263 [PAZAR, DoRothEA confidence D]; A6IHU9 [HOCOMOCO, PAZAR, DoRothEA confidence C]; Adnp, Znf24 [ReMap, DoRothEA confidence D]

Target: Plpp7
Identifier: Q5FVJ3
Protein name: Inactive phospholipid phosphatase 7